Aromatic Compounds Degradation, B Ketoadipate pathway in Marinomonas profundimaris D104
Subsystem of EMBL GEMs Marinomonas profundimaris D104, a genome-scale metabolic model of Marinomonas profundimaris D104. It holds 11 reactions and 7 genes.
The model file names no subsystems; reactions are grouped by the subsystem or pathway that their identifiers have in BiGG, VMH, KEGG or MetaCyc, so a group may be only a fragment of its pathway.

1. 4 hydroxybenzoate NADPHoxygen oxidoreductase  3 hydroxylating (4HBHYOX), EC 1.14.13.33
   4-Hydroxybenzoate + H+ + NADPH + O2 → H2O + NADP+ + 3,4-Dihydroxybenzoate  (cytosol)
   Genes: WP_024023688.1

2. Feruloyl coenzyme A synthetase  AMP forming (CAFFCOA), EC 6.2.1.12
   ATP + CoA + 3,4-Dihydroxy-trans-cinnamate → AMP + Diphosphate + Caffeoyl-CoA  (cytosol)
   Genes: WP_024024911.1

3. Enoyl CoA hydratasealdolase (CACOAHA)
   H2O + Caffeoyl-CoA → Acetyl-CoA + 3,4-dihydroxybenzaldehyde  (cytosol)

4. VNDH 3 (VNDH_3)
   H2O + NAD+ + 3,4-dihydroxybenzaldehyde → 2 H+ + NADH + 3,4-Dihydroxybenzoate  (cytosol)
   Genes: WP_024022326.1

5. Coniferyl alcohol dehydrogenase (COALCDH)
   NAD+ + Coniferol → H+ + NADH + Coniferyl aldehyde  (cytosol)

6. Coniferyl aldehyde dehydrogenase (COALDDH), EC 1.2.1.68
   H2O + NAD+ + Coniferyl aldehyde → 2 H+ + NADH + Ferulate  (cytosol)
   Genes: WP_024024378.1

7. Feruloyl coenzyme A synthetase  AMP forming (FERULCOAS), EC 6.2.1.34
   ATP + CoA + Ferulate → AMP + Diphosphate + Feruloyl-CoA  (cytosol)
   Genes: WP_024024911.1

8. Enoyl coa hydratasealdolase (FCOAHA), EC 4.1.2.41
   H2O + Feruloyl-CoA → Acetyl-CoA + Vanillin  (cytosol)

9. VanillinNAD oxidoreductase (VNDH), EC 1.2.1.67
   H2O + NAD+ + Vanillin → 2 H+ + NADH + Vanillate  (cytosol)
   Genes: WP_024022326.1

10. Vanillateoxygen oxidoreductase  demethylating (VNTDM), EC 1.14.13.82
   H+ + NADH + O2 + Vanillate → Formaldehyde + H2O + NAD+ + 3,4-Dihydroxybenzoate  (cytosol)
   Genes: WP_024025168.1 and WP_024025169.1

11. Dehydroshikimate dehydratase (DHSKDH), EC 4.2.1.118
   3-Dehydroshikimate → H2O + 3,4-Dihydroxybenzoate  (cytosol)
   Genes: WP_024024701.1

Genes: WP_024023688.1, WP_024024911.1, WP_024024378.1, WP_024024701.1, WP_024022326.1, WP_024025168.1, WP_024025169.1